Organism: Jiangella mangrovi. Proteins placed by automatic annotation (unreviewed entries).

Member: apolipoprotein N-acyltransferase (EC 2.3.1.269). Genes: lnt (HD601_003721, A0A7W9LME5)
  N-terminal S-1,2-diacyl-sn-glyceryl-L-cysteinyl-[lipoprotein] + a glycerophospholipid = N-acyl-S-1,2-diacyl-sn-glyceryl-L-cysteinyl-[lipoprotein] + a 2-acyl-sn-glycero-3-phospholipid + H(+) [RHEA:48228]

Pathway: lipoprotein biosynthesis (N-acyl transfer) (protein modification) in Jiangella mangrovi.
